Oxidative phosphorylation in Aptenodytes patagonicus

Class: Energy metabolism. Proteins placed by automatic annotation (unreviewed entries).

Member: cytochrome-c oxidase (EC 7.1.1.9). Genes: COI (Q2QCF8)
  4 Fe(II)-[cytochrome c] + O2 + 8 H(+)(in) = 4 Fe(III)-[cytochrome c] + 2 H2O + 4 H(+)(out) [RHEA:11436]
Other members. Genes: COX7C (FQA23_0011964, A0A8J4KP85), FQA23_0005980 (A0A8J4LCY7), COX7B (FQA23_0002814, A0A8J4LDJ2), COX5A (FQA23_0009082, A0A8J4P9V6), COX6A1 (FQA23_0006402, A0A8J4PID5)
